Pathway: Riboflavin metabolism - Methanobacterium aridiramus
KEGG pathway mrid00740
Organism: Methanobacterium aridiramus (Prokaryotes > Archaea > Methanobacteriota > Methanobacterium)
The steps and any description are KEGG's general ones. This genome's genes are matched to them by orthology.
Only part of this genome's gene assignments is listed here.
Class: Metabolism > Metabolism of cofactors and vitamins

## Reactions
- D-Ribulose 5-phosphate => L-3,4-Dihydroxybutan-2-one 4-phosphate. D-Ribulose 5-phosphate <=> L-3,4-Dihydroxybutan-2-one 4-phosphate + Formate (R07281, EC 4.1.99.12). Catalysed by 3,4-dihydroxy 2-butanone 4-phosphate synthase: ribB (FGU46_04760).
- 2,5-Diamino-6-(5-phospho-D-ribosylamino)pyrimidin-4(3H)-one => 2,5-Diamino-6-(5-phospho-D-ribitylamino)pyrimidin-4(3H)-one. 2,5-Diamino-6-(5-phospho-D-ribosylamino)pyrimidin-4(3H)-one + NADH + H+ <=> 2,5-Diamino-6-(5-phospho-D-ribitylamino)pyrimidin-4(3H)-one + NAD+ (R09375, EC 1.1.1.302). Catalysed by 2,5-diamino-6-(ribosylamino)-4(3H)-pyrimidinone 5'-phosphate reductase: FGU46_02355.
- 2,5-Diamino-6-(5-phospho-D-ribosylamino)pyrimidin-4(3H)-one => 2,5-Diamino-6-(5-phospho-D-ribitylamino)pyrimidin-4(3H)-one. 2,5-Diamino-6-(5-phospho-D-ribosylamino)pyrimidin-4(3H)-one + NADPH + H+ <=> 2,5-Diamino-6-(5-phospho-D-ribitylamino)pyrimidin-4(3H)-one + NADP+ (R09376, EC 1.1.1.302). Catalysed by 2,5-diamino-6-(ribosylamino)-4(3H)-pyrimidinone 5'-phosphate reductase: FGU46_02355.
- 2-Amino-5-formylamino-6-(5-phospho-D-ribosylamino)pyrimidin-4(3H)-one => 2,5-Diamino-6-(5-phospho-D-ribosylamino)pyrimidin-4(3H)-one. 2-Amino-5-formylamino-6-(5-phospho-D-ribosylamino)pyrimidin-4(3H)-one + H2O <=> 2,5-Diamino-6-(5-phospho-D-ribosylamino)pyrimidin-4(3H)-one + Formate (R09374, EC 3.5.1.102). Catalysed by 2-amino-5-formylamino-6-ribosylaminopyrimidin-4(3H)-one 5'-monophosphate deformylase: arfB (FGU46_02225).
